L-valine biosynthesis in Streptosporangium roseum DSM 43021

Class: Amino-acid biosynthesis. Proteins placed by automatic annotation (unreviewed entries).

Sub-pathway: L-valine from pyruvate
Step 1 of 4: acetolactate synthase (EC 2.2.1.6). Genes: Sros_8058 (D2AVR7), Sros_8059 (D2AVR8)
  2 pyruvate + H(+) = (2S)-2-acetolactate + CO2 [RHEA:25249]
Step 2 of 4: ketol-acid reductoisomerase (NADP(+)) (EC 1.1.1.86); ketol-acid reductoisomerase [NAD(P)(+)] (EC 1.1.1.383). Genes: ilvC (Sros_8057, D2AVR6)
  (2R)-2,3-dihydroxy-3-methylbutanoate + NADP(+) = (2S)-2-acetolactate + NADPH + H(+) [RHEA:22068]
  (2R,3R)-2,3-dihydroxy-3-methylpentanoate + NADP(+) = (S)-2-ethyl-2-hydroxy-3-oxobutanoate + NADPH + H(+) [RHEA:13493]
Step 3 of 4: dihydroxy-acid dehydratase (EC 4.2.1.9). Genes: ilvD (Sros_7332, D2BCJ0)
  (2R)-2,3-dihydroxy-3-methylbutanoate = 3-methyl-2-oxobutanoate + H2O [RHEA:24809]
  (2R,3R)-2,3-dihydroxy-3-methylpentanoate = (S)-3-methyl-2-oxopentanoate + H2O [RHEA:27694]
Step 4 of 4: branched-chain-amino-acid transaminase (EC 2.6.1.42). Genes: ilvE (Sros_5609, D2AR20), Sros_8041 (D2AVQ0)
  L-valine + 2-oxoglutarate = 3-methyl-2-oxobutanoate + L-glutamate [RHEA:24813]
  L-leucine + 2-oxoglutarate = 4-methyl-2-oxopentanoate + L-glutamate [RHEA:18321]
  L-isoleucine + 2-oxoglutarate = (S)-3-methyl-2-oxopentanoate + L-glutamate [RHEA:24801]
